Organism: Rattus norvegicus (translated from human by orthology)

Regulation collected from pathway and interaction resources:
- E2f4 regulates transcription of [this gene product] [HTRIdb; PMID 17531812]

Target: Shisa6
Identifier: A0A8I6AEE6